Organism: Faecalibacter rhinopitheci. Proteins placed by automatic annotation (unreviewed entries).

Member: phenylacetate--CoA ligase (EC 6.2.1.30). Genes: IM532_00545 (A0A8J7FSN7)
  2-phenylacetate + ATP + CoA = phenylacetyl-CoA + AMP + diphosphate [RHEA:20956]

Pathway: phenylacetate degradation (aromatic compound metabolism) in Faecalibacter rhinopitheci.
